Tbc1d15
Organism: Mus musculus (translated from human by orthology)
Identifier: Q9CXF4
Protein name: TBC1 domain family member 15

Regulation collected from pathway and interaction resources:
- Fis1 (Mitochondrial fission 1 protein) activates Tbc1d15 [HINT, KEGG; PMID 23077178, 33961781]
- Foxp3 (Forkhead box protein P3) regulates transcription of Tbc1d15 [HTRIdb; PMID 20554955]
- Binding partners, no direction known: Cep63 [HuRI, IntAct; PMID 21516116, 25416956]; Gabarap [SPIKE; PMID 20562859]; Optn [HuRI, IntAct; PMID 25416956, 32296183, 32814053]